Pyrimidine biosynthesis in Hyphomicrobium MC1

Genome GCF_000253295.1 (Alphaproteobacteria); 9 of 10 orthologous groups present.

- PyrB, Asparta (COG0540; Hte carbamoyltransferase, catalytic subunit): HYPMC_RS05210 (WP_013946769.1, 324 aa)
- AllB, Dihydroorotase (COG0044; EC 3.5.2.3): HYPMC_RS05205 (WP_013946768.1, 443 aa), HYPMC_RS13780 (WP_013948585.1, 444 aa)
- PyrD, Dihydroorotate dehydrogenase (COG0167; EC 1.3.5.2): HYPMC_RS03735 (WP_013946456.1, 365 aa)
- PyrE, Orotate phosphoribosyltransferase (COG0461; EC 2.4.2.10): HYPMC_RS02580 (WP_013946214.1, 192 aa)
- PyrF, Orotidine-5'-phosphate decarboxylase (COG0284; EC 4.1.1.23): HYPMC_RS21710 (WP_013950294.1, 234 aa)
- Adk, Adenylate kinase (COG0563; EC 2.7.4.3): HYPMC_RS06625 (WP_013947082.1, 190 aa), HYPMC_RS11755 (WP_013948170.1, 197 aa)
- PyrH, Uridylate kinase (COG0528; EC 2.7.4.22): HYPMC_RS13275 (WP_013948486.1, 243 aa)
- Ndk, Nucleoside diphosphate kinase (COG0105; EC 2.7.4.6): HYPMC_RS19125 (WP_013949731.1, 140 aa)
- PyrG, CTP synthase (UTP-ammonia lyase) (COG0504; EC 6.3.4.2): HYPMC_RS07355 (WP_041299854.1, 542 aa)
Not found in this genome: PyrC (COG0418)
